One subsystem of EMBL GEMs Marinomonas atlantica Cmf 18 22, a genome-scale metabolic model of Marinomonas atlantica Cmf 18 22: 3 reactions and 3 genes.
The model file names no subsystems; reactions are grouped by the subsystem or pathway that their identifiers have in BiGG, VMH, KEGG or MetaCyc, so a group may be only a fragment of its pathway.

1. HPA permease
   H+ [periplasm] + 3 Hydroxyphenylacetic acid [periplasm] => H+ [cytosol] + 3 Hydroxyphenylacetic acid [cytosol]
   Genes: WP_067094165.1

2. HPA monooxygenase, EC 1.14.14.9
   H+ + NADH + O2 + 3 Hydroxyphenylacetic acid => H2O + NAD+ + 3-4-Dihydroxyphenylacetate  (cytosol)

3. Phenylacetic acid transport via outer membrane porin
   Phenylacetic acid [extracellular space] <=> Phenylacetic acid [periplasm]
   Genes: WP_067099654.1 or WP_067101441.1

Subsystem: Aromatic Acid Breakdown